Amino acid metabolism > degradation > gamma-aminobutyrate (GABA) > gamma-hydroxybutyrate formation > bifunctional gamma-hydroxybutyrate dehydrogenase and glyoxylate reductase
Glycine max, MapMan bin assignment (PLAZA 5.0)

Identifier: 4.2.2.3.1
Parent bin: Amino acid metabolism > degradation > gamma-aminobutyrate (GABA) > gamma-hydroxybutyrate formation

Genes assigned to this bin (3):
- LOC100781928 (glyoxylate/succinic semialdehyde reductase 2, chloroplastic)
- LOC100802847 (glyoxylate/succinic semialdehyde reductase 1)
- LOC100817216 (glyoxylate/succinic semialdehyde reductase 1-like)
